Protein translocation > nucleus > nucleocytoplasmic transport > nuclear pore complex (NPC) > transmembrane ring > nucleoporin (NDC1)
Oryza alta, MapMan bin assignment (PLAZA 5.0)

Identifier: 23.5.1.1.4.2
Parent bin: Protein translocation > nucleus > nucleocytoplasmic transport > nuclear pore complex (NPC) > transmembrane ring

Genes assigned to this bin (1):
- GWHGAZTO020131
